A KEGG organism pathway
Organism: Weeksella virosa (Prokaryotes > Bacteria > Bacteroidota > Weeksella)
Projected from a reference pathway through KEGG orthologs, so not all of it need apply to this organism.

Genes
- Weevi_0802: transcription-repair coupling factor [K03723; EC 5.6.2.4]
- Weevi_0404: excinuclease ABC, A subunit [K03701]
- Weevi_0177: excinuclease ABC, A subunit [K03701]
- Weevi_1913: UvrABC system protein B [K03702]
- Weevi_0520: UvrABC system protein C [K03703]
- Weevi_2089: UvrD/REP helicase [K03657; EC 5.6.2.4]
- Weevi_1229: DNA polymerase I [K02335; EC 2.7.7.7]
- Weevi_1932: DNA ligase [K01972; EC 6.5.1.2]

Name of this pathway: Nucleotide excision repair - Weeksella virosa
KEGG pathway wvi03420
Class: Genetic Information Processing > Replication and repair
